# Klebsiella pneumoniae AR_0113

Carbohydrate-active enzymes of this genome, by CAZy family (locus or protein name [GenBank protein]).
Taxonomy ID: 573
Lineage: cellular organisms; Bacteria; Pseudomonadati; Pseudomonadota; Gammaproteobacteria; Enterobacterales; Enterobacteriaceae; Klebsiella; complex; Klebsiella pneumoniae
Glycoside Hydrolases (GH) in 70 proteins; GlycosylTransferases (GT) in 44 proteins; Polysaccharide Lyases (PL) in 1 proteins; Carbohydrate Esterases (CE) in 5 proteins; Carbohydrate-Binding Modules (CBM) in 13 proteins

GH1
  AM360_19440 [ASA00210.1]
  AM360_18165 [ARZ99973.1]
  AM360_22110 [ASA00711.1]
  AM360_20830 [ASA00468.1]
  AM360_14750 [ARZ99345.1]
  AM360_21690 [ASA00633.1]
  AM360_20740 [ASA00452.1]
  AM360_08330 [ARZ98140.1]
GH2
  AM360_27145 (LacZ) [ASA01834.1]
  AM360_12820 (LacZ) [ARZ98980.1]
GH3
  AM360_18130 [ARZ99966.1]
  AM360_09885 [ARZ98427.1]
GH4
  AM360_10555 [ARZ98555.1]
  AM360_02300 [ASA01661.1]
  AM360_13255 [ARZ99062.1]
  AM360_26460 [ASA01527.1]
  AM360_26085 [ASA01456.1]
  AM360_11305 [ARZ98694.1]
  AM360_01565 [ARZ96889.1]
GH5+CBM35
  AM360_20835 [ASA00469.1]
GH8
  AM360_25360 [ASA01321.1]
  AM360_25400 [ASA01328.1]
GH13
  AM360_17185 [ARZ99793.1]
  AM360_25670 [ASA01377.1]
  AM360_14100 [ARZ99219.1]
  AM360_02310 [ARZ97028.1]
GH18
  AM360_10335 [ARZ98513.1]
GH23
  AM360_11620 [ARZ98754.1]
  AM360_03385 [ASA01669.1]
  AM360_01240 [ARZ96828.1]
  AM360_16560 (EmtA) [ARZ99675.1]
  AM360_19735 [ASA00267.1]
GH23+CBM50+CBM50
  AM360_04640 [ARZ97453.1]
GH24
  AM360_08630 [ARZ98197.1]
  AM360_20150 [ASA00343.1]
  AM360_06170 [ARZ97743.1]
  AM360_11515 [ARZ98736.1]
GH31
  AM360_08360 [ARZ98145.1]
  AM360_26095 [ASA01458.1]
GH32
  AM360_21750 [ASA01796.1]
  AM360_06525 [ARZ97809.1]
GH33
  AM360_12935 [ARZ99001.1]
GH36
  AM360_27050 [ASA01637.1]
GH37
  AM360_25295 (TreF) [ASA01308.1]
  AM360_16550 (TreA) [ARZ99673.1]
GH42
  AM360_05735 [ARZ97661.1]
GH43
  AM360_04050 [ARZ97347.1]
GH43+CBM91
  AM360_02665 [ARZ97091.1]
  AM360_22870 [ASA00853.1]
GH53
  AM360_05730 [ARZ97660.1]
GH77
  AM360_24865 [ASA01227.1]
GH78
  AM360_14375 [ARZ99272.1]
GH102
  AM360_21330 [ASA00565.1]
GH103
  AM360_20655 [ASA00435.1]
GH105
  AM360_17020 [ARZ99763.1]
GH108
  AM360_10995 [ARZ98640.1]
GH186
  AM360_09670 (MdoG) [ARZ98385.1]
  AM360_14660 (MdoD) [ARZ99327.1]
GHnc
  AM360_28480 [ASA02066.1]
  AM360_29100 [ASA02179.1]
  AM360_25660 [ASA01375.1]
  AM360_29500 [ASA02243.1]
  AM360_22695 [ASA00822.1]
  AM360_27420 [ASA01882.1]
  AM360_09840 [ARZ98418.1]
GT2
  AM360_25370 (BcsA) [ASA01322.1]
  AM360_25420 [ASA01332.1]
  AM360_25800 [ASA01403.1]
  AM360_17820 [ARZ99909.1]
  AM360_25180 [ASA01287.1]
  AM360_25875 [ASA01418.1]
  AM360_17715 [ARZ99889.1]
  AM360_17825 [ARZ99910.1]
  AM360_17725 [ARZ99891.1]
  AM360_01625 [ARZ96900.1]
  AM360_25865 [ASA01416.1]
  AM360_09675 [ARZ98386.1]
  AM360_17705 [ARZ99887.1]
GT4
  AM360_17720 [ARZ99890.1]
  AM360_25855 [ASA01414.1]
  AM360_25860 [ASA01415.1]
GT5
  AM360_24920 [ASA01238.1]
GT9
  AM360_25850 [ASA01413.1]
  AM360_25825 [ASA01408.1]
  AM360_10225 [ARZ98491.1]
  AM360_25840 [ASA01411.1]
  AM360_25820 [ASA01407.1]
GT19
  AM360_04485 [ARZ97429.1]
GT20
  AM360_17035 [ARZ99766.1]
GT26
  AM360_00435 [ARZ96688.1]
GT28
  AM360_03950 [ARZ97327.1]
GT30
  AM360_25870 [ASA01417.1]
GT35
  AM360_24870 [ASA01228.1]
  AM360_24915 [ASA01237.1]
GT51
  AM360_24770 [ASA01210.1]
  AM360_04325 [ARZ97399.1]
  AM360_23900 [ASA01051.1]
  AM360_19565 [ASA00235.1]
GT56
  AM360_00425 [ARZ96686.1]
GT73
  AM360_25830 [ASA01409.1]
GT83
  AM360_25165 [ASA01284.1]
GT111+GT8
  AM360_17735 [ARZ99893.1]
GT119
  AM360_03945 [ARZ97326.1]
  AM360_07405 [ARZ97979.1]
GT120
  AM360_00430 [ARZ96687.1]
GT121
  AM360_25835 [ASA01410.1]
GT122
  AM360_17765 [ARZ99898.1]
GTnc
  AM360_17770 [ARZ99899.1]
PL22
  AM360_21775 [ASA00649.1]
CE4
  AM360_13840 [ARZ99170.1]
CE4+GH153
  AM360_01630 (PgaB) [ASA01657.1]
CE8
  AM360_08025 [ARZ98081.1]
CE9
  AM360_07575 [ARZ98004.1]
CE11
  AM360_03980 [ARZ97333.1]
CBM34+GH13
  AM360_05295 [ARZ97575.1]
CBM41+CBM48+GH13
  AM360_04305 [ARZ97396.1]
CBM48+GH13
  AM360_24930 [ASA01240.1]
  AM360_24935 [ASA01241.1]
CBM50
  AM360_21015 (NlpD) [ASA00504.1]
  AM360_16930 [ARZ99745.1]
  AM360_22035 [ASA00696.1]
  AM360_13470 [ARZ99101.1]